EMBL GEMs Desulfovibrio dechloracetivorans BerOc1: Glutamate metabolism
Organism: Desulfovibrio dechloracetivorans BerOc1
4 reactions and 10 genes.
The model file names no subsystems; reactions are grouped by the subsystem or pathway that their identifiers have in BiGG, VMH, KEGG or MetaCyc, so a group may be only a fragment of its pathway.

1. Glutamine synthetase (GLNS), EC 6.3.1.2
   ATP + L-Glutamate + Ammonium → ADP + L-Glutamine + H+ + Phosphate  (cytosol)
   Genes: WP_071545457.1 or WP_071546065.1

2. Glutamate synthase  NADH2 (GLUSx), EC 1.4.1.14
   2-Oxoglutarate + L-Glutamine + H+ + Nicotinamide adenine dinucleotide - reduced → 2 L-Glutamate + Nicotinamide adenine dinucleotide  (cytosol)
   Genes: WP_071543681.1 and WP_071543682.1 and WP_071543683.1 and WP_071543684.1 and WP_071543685.1

3. Glutamate dehydrogenase  NAD (GLUDxi), EC 1.4.1.4
   L-Glutamate + H2O + Nicotinamide adenine dinucleotide → 2-Oxoglutarate + H+ + Nicotinamide adenine dinucleotide - reduced + Ammonium  (cytosol)
   Genes: WP_084641066.1

4. Glutamate synthase (NADPH) (GLUSy), EC 1.4.1.13
   2-Oxoglutarate + L-Glutamine + H+ + Nicotinamide adenine dinucleotide phosphate - reduced → 2 L-Glutamate + Nicotinamide adenine dinucleotide phosphate  (cytosol)
   Genes: WP_071543948.1 and WP_071545728.1